A KEGG organism pathway
Organism: Choristoneura fumiferana (eastern spruce budworm) (Eukaryotes > Animals > Insects > Lepidoptera)
Genes are placed on KEGG's reference pathway by orthology. The organism may not use every step.
Only part of this genome's gene assignments is listed here.

## Reaction sequence 1
1. Pantothenate => D-4'-Phosphopantothenate. ATP + Pantothenate <=> ADP + D-4'-Phosphopantothenate (R03018, EC 2.7.1.33). Catalysed by type II pantothenate kinase: 141429075, fbl (141442981).
2. D-4'-Phosphopantothenate => (R)-4'-Phosphopantothenoyl-L-cysteine. ATP + D-4'-Phosphopantothenate + L-Cysteine <=> AMP + Diphosphate + (R)-4'-Phosphopantothenoyl-L-cysteine (R04230, EC 6.3.2.51). Catalysed by phosphopantothenate---cysteine ligase (ATP): Ppcs (141434233).
3. (R)-4'-Phosphopantothenoyl-L-cysteine => Pantetheine 4'-phosphate. (R)-4'-Phosphopantothenoyl-L-cysteine <=> Pantetheine 4'-phosphate + CO2 (R03269, EC 4.1.1.36). Catalysed by phosphopantothenoylcysteine decarboxylase: 141437267, Ppcdc (141437469).
4. Pantetheine 4'-phosphate <=> Dephospho-CoA. ATP + Pantetheine 4'-phosphate <=> Diphosphate + Dephospho-CoA (R03035, EC 2.7.7.3). Catalysed by phosphopantetheine adenylyltransferase / dephospho-CoA kinase: Ppat-Dpck (141436722).
5. Dephospho-CoA => CoA. ATP + Dephospho-CoA <=> ADP + CoA (R00130, EC 2.7.1.24). Catalysed by phosphopantetheine adenylyltransferase / dephospho-CoA kinase: Ppat-Dpck.

## Further reactions
* L-Valine <=> 3-Methyl-2-oxobutanoic acid. L-Valine + 2-Oxoglutarate <=> 3-Methyl-2-oxobutanoic acid + L-Glutamate (R01214, EC 2.6.1.42). Catalysed by branched-chain amino acid aminotransferase: Bcat (141442580).
* 3-Aminopropanal => beta-Alanine. 3-Aminopropanal + NAD+ + H2O <=> beta-Alanine + NADH + H+ (R00904, EC 1.2.1.3). Catalysed by aldehyde dehydrogenase (NAD+): 141427390, Aldh (141440052).
* 5,6-Dihydrouracil <=> Uracil. 5,6-Dihydrouracil + NADP+ <=> Uracil + NADPH + H+ (R00978, EC 1.3.1.2). Catalysed by dihydropyrimidine dehydrogenase (NADP+): su(r) (141429202).
* 5,6-Dihydrouracil => 3-Ureidopropionate. 5,6-Dihydrouracil + H2O <=> 3-Ureidopropionate (R02269, EC 3.5.2.2). Catalysed by dihydropyrimidinase: CRMP (141438645).
* Pantetheine => Pantetheine 4'-phosphate. ATP + Pantetheine <=> ADP + Pantetheine 4'-phosphate (R02971, EC 2.7.1.33). Catalysed by type II pantothenate kinase: 141429075, fbl.
* N-((R)-Pantothenoyl)-L-cysteine => (R)-4'-Phosphopantothenoyl-L-cysteine. ATP + N-((R)-Pantothenoyl)-L-cysteine <=> ADP + (R)-4'-Phosphopantothenoyl-L-cysteine (R04391, EC 2.7.1.33). Catalysed by type II pantothenate kinase: 141429075, fbl.

This pathway is Pantothenate and CoA biosynthesis - Choristoneura fumiferana (eastern spruce budworm).
KEGG pathway cfum00770
Class: Metabolism > Metabolism of cofactors and vitamins

## Modules complete in this genome
* Pyrimidine degradation, uracil => beta-alanine, thymine => 3-aminoisobutanoate (M00046)
* Coenzyme A biosynthesis, pantothenate => CoA (M00120)
